Organism: Hanseniaspora uvarum. Proteins placed by automatic annotation (unreviewed entries).

Sub-pathway: xanthine from guanine
Step 1 of 1: guanine deaminase (EC 3.5.4.3). Genes: AWRI3580_g21 (A0A1E5S0E6)
  guanine + H2O + H(+) = xanthine + NH4(+) [RHEA:14665]

Pathway: guanine degradation (purine metabolism) in Hanseniaspora uvarum.
